Organism: Neolamprologus brichardi. Proteins placed by automatic annotation (unreviewed entries).

Sub-pathway: creatine from L-arginine and glycine
Step 1 of 2: glycine amidinotransferase (EC 2.1.4.1). Genes: ENSNBRG00000021453.1 (A0A3Q4I0K8)
  L-arginine + glycine = guanidinoacetate + L-ornithine [RHEA:13201]
Step 2 of 2: guanidinoacetate N-methyltransferase (EC 2.1.1.2). Genes: ENSNBRG00000004579.1 (A0A3Q4GBB9)
  guanidinoacetate + S-adenosyl-L-methionine = creatine + S-adenosyl-L-homocysteine + H(+) [RHEA:10656]

Pathway: creatine biosynthesis (amine and polyamine biosynthesis) in Neolamprologus brichardi.
